L-threonine biosynthesis in Paludibacter propionicigenes WB4

Class: Amino-acid biosynthesis. Proteins placed by automatic annotation (unreviewed entries).

Sub-pathway: L-threonine from L-aspartate
Step 1 of 5: aspartate kinase (EC 2.7.2.4). Genes: Palpr_2973 (E4T0N8), Palpr_0234 (E4T115)
  L-aspartate + ATP = 4-phospho-L-aspartate + ADP [RHEA:23776]
Step 1 of 5: aspartate kinase (EC 2.7.2.4); homoserine dehydrogenase (EC 1.1.1.3). Genes: Palpr_0165 (E4T0G8)
  L-aspartate + ATP = 4-phospho-L-aspartate + ADP [RHEA:23776]
  L-homoserine + NAD(+) = L-aspartate 4-semialdehyde + NADH + H(+) [RHEA:15757]
  L-homoserine + NADP(+) = L-aspartate 4-semialdehyde + NADPH + H(+) [RHEA:15761]
Step 2 of 5: aspartate-semialdehyde dehydrogenase (EC 1.2.1.11). Genes: asd (Palpr_2098, E4T690)
  L-aspartate 4-semialdehyde + phosphate + NADP(+) = 4-phospho-L-aspartate + NADPH + H(+) [RHEA:24284]
Step 5 of 5: threonine synthase (EC 4.2.3.1). Genes: Palpr_2751 (E4T837)
  O-phospho-L-homoserine + H2O = L-threonine + phosphate [RHEA:10840]
